Organism: Empedobacter brevis NBRC 14943 = ATCC 43319. Proteins placed by automatic annotation (unreviewed entries).

Sub-pathway: lipid IV(A) from (3R)-3-hydroxytetradecanoyl-[acyl-carrier-protein] and UDP-N-acetyl-alpha-D-glucosamine
Step 2 of 6: UDP-3-O-acyl-N-acetylglucosamine deacetylase (EC 3.5.1.108); 3-hydroxyacyl-[acyl-carrier-protein] dehydratase (EC 4.2.1.59). Genes: fabZ (EB1_00600, A0A511NBS0)
  a UDP-3-O-[(3R)-3-hydroxyacyl]-N-acetyl-alpha-D-glucosamine + H2O = a UDP-3-O-[(3R)-3-hydroxyacyl]-alpha-D-glucosamine + acetate [RHEA:67816]
  a (3R)-hydroxyacyl-[ACP] = a (2E)-enoyl-[ACP] + H2O [RHEA:13097]
Step 6 of 6: tetraacyldisaccharide 4'-kinase (EC 2.7.1.130). Genes: lpxK (EB1_00350, A0A511NBQ4)
  a lipid A disaccharide + ATP = a lipid IVA + ADP + H(+) [RHEA:67840]

Pathway: lipid IV(A) biosynthesis (glycolipid biosynthesis) in Empedobacter brevis NBRC 14943 = ATCC 43319.
